Glycolysis in Cyprinus carpio

Class: Carbohydrate degradation. Proteins placed by automatic annotation (unreviewed entries).

Sub-pathway: D-glyceraldehyde 3-phosphate and glycerone phosphate from D-glucose
Step 1 of 4: hexokinase (EC 2.7.1.1); glucokinase (EC 2.7.1.2). Genes: Q9IAX4, ENSCCRG00010010435.1 (A0A8C1J329), ENSCCRG00010044874.1 (A0A8C1P9Q7)
  D-glucose + ATP = D-glucose 6-phosphate + ADP + H(+) [RHEA:17825]
  a D-hexose + ATP = a D-hexose 6-phosphate + ADP + H(+) [RHEA:22740]
Step 1 of 4: hexokinase (EC 2.7.1.1); glucokinase (EC 2.7.1.2). Genes: ENSCCRG00010004731.1 (A0A8C1ISH9), ENSCCRG00010010435.1 (A0A8C1IZ17), LOC109075845 (A0A8C1KSK9), ENSCCRG00010044874.1 (A0A8C1PBX3), ENSCCRG00010002931.1 (A0A8C2HHK5)
  D-glucose + ATP = D-glucose 6-phosphate + ADP + H(+) [RHEA:17825]
  a D-hexose + ATP = a D-hexose 6-phosphate + ADP + H(+) [RHEA:22740]
  D-fructose + ATP = D-fructose 6-phosphate + ADP + H(+) [RHEA:16125]
Step 1 of 4: hexokinase (EC 2.7.1.1); glucokinase (EC 2.7.1.2); mannokinase (EC 2.7.1.7). Genes: GK (C0IUX6), ENSCCRG00010002931.1 (A0A8C1GCY5)
  D-glucose + ATP = D-glucose 6-phosphate + ADP + H(+) [RHEA:17825]
  a D-hexose + ATP = a D-hexose 6-phosphate + ADP + H(+) [RHEA:22740]
  D-fructose + ATP = D-fructose 6-phosphate + ADP + H(+) [RHEA:16125]
  D-mannose + ATP = D-mannose 6-phosphate + ADP + H(+) [RHEA:11028]
Step 2 of 4: glucose-6-phosphate isomerase (EC 5.3.1.9). Genes: pgi (A0A8C1GIM9), gpib (A0A8C1GL96), LOC109101932 (A0A8C1JD01), LOC109101937 (A0A8C1NAJ1)
  alpha-D-glucose 6-phosphate = beta-D-fructose 6-phosphate [RHEA:11816]
Step 3 of 4: 6-phosphofructokinase (EC 2.7.1.11). Genes: ENSCCRG00010003781.1 (A0A8C1GK53), pfkma (A0A8C1GQ95), ENSCCRG00010009617.1 (A0A8C1IVW9), ENSCCRG00010011663.1 (A0A8C1J4Z4), ENSCCRG00010011570.1 (A0A8C1JE52), LOC109091056 (A0A8C1JSQ1), ENSCCRG00010016694.1 (A0A8C1L9M6), ENSCCRG00010026930.1 (A0A8C1LIP3), ENSCCRG00010033921.1 (A0A8C1MMU4), ENSCCRG00010030891.1 (A0A8C1NQM4), ENSCCRG00010048473.1 (A0A8C1Q138)
  beta-D-fructose 6-phosphate + ATP = beta-D-fructose 1,6-bisphosphate + ADP + H(+) [RHEA:16109]
Step 4 of 4: fructose-bisphosphate aldolase (EC 4.1.2.13). Genes: A0A2U9IYA4, LOC109105028 (A0A8C1L4H9), ENSCCRG00010034428.1 (A0A8C1MMV2), LOC122139046 (A0A8C1MP01), LOC122133997 (A0A8C1N1A4), ENSCCRG00010048865.1 (A0A8C1PQ35), ENSCCRG00010050334.1 (A0A8C1PYH1), ENSCCRG00010041839.1 (A0A8C1R8K4), ENSCCRG00010051711.1 (A0A8C1RP25), LOC109103749 (A0A8C1SMK6), LOC109108793 (A0A8C2ISE2)
  beta-D-fructose 1,6-bisphosphate = D-glyceraldehyde 3-phosphate + dihydroxyacetone phosphate [RHEA:14729]

Sub-pathway: D-glyceraldehyde 3-phosphate from glycerone phosphate
Step 1 of 1: triose-phosphate isomerase (EC 5.3.1.1); methylglyoxal synthase (EC 4.2.3.3). Genes: LOC109104501 (A0A8C1LS36), ENSCCRG00010030768.1 (A0A8C1M513), ENSCCRG00010048556.1 (A0A8C1PV90), LOC109048699 (A0A8C1V9Z4)
  D-glyceraldehyde 3-phosphate = dihydroxyacetone phosphate [RHEA:18585]
  dihydroxyacetone phosphate = methylglyoxal + phosphate [RHEA:17937]

Sub-pathway: pyruvate from D-glyceraldehyde 3-phosphate
Step 1 of 5: glyceraldehyde-3-phosphate dehydrogenase (phosphorylating) (EC 1.2.1.12); glyceraldehyde-3-phosphate dehydrogenase (NAD(P)(+)) (phosphorylating) (EC 1.2.1.59). Genes: ENSCCRG00010002947.1 (A0A8C1GMS1), gapdhs (A0A8C1M2M0)
  D-glyceraldehyde 3-phosphate + phosphate + NAD(+) = (2R)-3-phospho-glyceroyl phosphate + NADH + H(+) [RHEA:10300]
Step 1 of 5: glyceraldehyde-3-phosphate dehydrogenase (phosphorylating) (EC 1.2.1.12); glyceraldehyde-3-phosphate dehydrogenase (NAD(P)(+)) (phosphorylating) (EC 1.2.1.59). Genes: gapdh (Q5NDA0), LOC109106396 (A0A8C1MZM2)
  D-glyceraldehyde 3-phosphate + phosphate + NAD(+) = (2R)-3-phospho-glyceroyl phosphate + NADH + H(+) [RHEA:10300]
  S-nitroso-L-cysteinyl-[GAPDH] + L-cysteinyl-[protein] = L-cysteinyl-[GAPDH] + S-nitroso-L-cysteinyl-[protein] [RHEA:66684]
Step 2 of 5: phosphoglycerate kinase (EC 2.7.2.3). Genes: ENSCCRG00010040339.1 (A0A8C1NL39), ENSCCRG00010049708.1 (A0A8C1PWQ2)
  (2R)-3-phosphoglycerate + ATP = (2R)-3-phospho-glyceroyl phosphate + ADP [RHEA:14801]
Step 4 of 5: phosphopyruvate hydratase (EC 4.2.1.11). Genes: A0A2U9IY86, A0A2U9IY91, A0A2U9IY94, ENSCCRG00010001296.1 (A0A8C1G3N3), LOC109099225 (A0A8C1G3Z3), ENSCCRG00010016536.1 (A0A8C1JWD9), ENSCCRG00010026718.1 (A0A8C1LKX2), LOC109047590 (A0A8C1LXI4), ENSCCRG00010030912.1 (A0A8C1M6Q5)
  (2R)-2-phosphoglycerate = phosphoenolpyruvate + H2O [RHEA:10164]
Step 5 of 5: pyruvate kinase (EC 2.7.1.40). Genes: ENSCCRG00010008951.1 (A0A8C1IQY7), ENSCCRG00010013405.1 (A0A8C1JTE4), ENSCCRG00010035785.1 (A0A8C1MZ71), ENSCCRG00010040790.1 (A0A8C1NRE9), ENSCCRG00010048500.1 (A0A8C1PXF7)
  pyruvate + ATP = phosphoenolpyruvate + ADP + H(+) [RHEA:18157]

Not placed at a step:
Other members. Genes: A0MTD2, A0MTD3, ENSCCRG00010019835.1 (A0A8C1KIR8), eno1b (A0A8C1L553), LOC109112071 (A0A8C1M3Q3), ENSCCRG00010030912.1 (A0A8C1M9H1), ENSCCRG00010044122.1 (A0A8C1PMT6), ENSCCRG00010051711.1 (A0A8C1RNP2)
